One subsystem of EMBL GEMs Pantoea septica LMG 5345, a genome-scale metabolic model of Pantoea septica LMG 5345: 7 reactions and 3 genes.
The model file names no subsystems; reactions are grouped by the subsystem or pathway that their identifiers have in BiGG, VMH, KEGG or MetaCyc, so a group may be only a fragment of its pathway.

reaction | equation | compartment | EC | gene rule | PMID
Aldehyde dehydrogenase  propanal  NAD | H2O + NAD+ + Propanal => 2 H+ + NADH + Propionate (n-C3:0) | cytosol | - | WP_084886213.1 | -
Aldehyde dehydrogenase  aminoacetaldehyde  NAD | H2O + NAD+ + Aminoacetaldehyde => Glycine + H+ + NADH | cytosol | - | WP_084886213.1 | -
Aldehyde dehydrogenase  hexanal  NAD | H2O + NAD+ + Hexanal => 2 H+ + Hexanoate (n-C6:0) + NADH | cytosol | 1.2.1.3, 1.2.1.36, 1.2.1.48 | WP_084886213.1 | -
Beta glucosidase  cellobiose | H2O + Cellobiose => 2 D-Glucose | extracellular space | 3.2.1.21, 3.2.1.74 | WP_084886134.1 | -
Beta glucosidase  methyl alpha D glucoside | H2O + Alpha Methyl D glucoside => D-Glucose + Methanol | extracellular space | 3.2.1.21 | WP_084886134.1 | -
Beta glucosidase | H2O + Beta Methylglucoside => D-Glucose + Methanol | extracellular space | 3.2.1.21 | WP_084886134.1 | -
FORAMD | H2O + Formamide => Formate + Ammonium | cytosol | 3.5.1.49 | WP_084886013.1 | -

Genes: WP_084886213.1, WP_084886134.1, WP_084886013.1

Subsystem: Carbohydrates and related molecules